Oxidative phosphorylation in Roseicyclus mahoneyensis

Class: Energy metabolism. Proteins placed by automatic annotation (unreviewed entries).

Member: cytochrome-c oxidase (EC 7.1.1.9). Genes: C7455_105203 (A0A316GGP5), C7455_103384 (A0A316GJU3), C7455_102140 (A0A316H267)
  4 Fe(II)-[cytochrome c] + O2 + 8 H(+)(in) = 4 Fe(III)-[cytochrome c] + 2 H2O + 4 H(+)(out) [RHEA:11436]
Other members. Genes: C7455_105206 (A0A316GGT4)
